Propanoate metabolism - Candidatus Kinetoplastidibacterium desouzai
KEGG pathway kde00640
Organism: Candidatus Kinetoplastidibacterium desouzai (Prokaryotes > Bacteria > Betaproteobacteria > Kinetoplastidibacterium)
Derived from the reference map by orthology, which does not show that the pathway is active here.
Class: Metabolism > Carbohydrate metabolism

Reactions
  Propanoyl-CoA <=> Propionyladenylate. Propionyladenylate + CoA <=> AMP + Propanoyl-CoA (R00926, EC 6.2.1.1). Catalysed by acetyl-CoA synthetase: CDSE_0722.
  Propionyladenylate <=> Propanoate. ATP + Propanoate <=> Diphosphate + Propionyladenylate (R01354, EC 6.2.1.1). Catalysed by acetyl-CoA synthetase: CDSE_0722.
  Enzyme N6-(dihydrolipoyl)lysine => Enzyme N6-(lipoyl)lysine. Enzyme N6-(dihydrolipoyl)lysine + NAD+ <=> Enzyme N6-(lipoyl)lysine + NADH + H+ (R07618, EC 1.8.1.4). Catalysed by dihydrolipoyl dehydrogenase: CDSE_0549, CDSE_0710.
  Acetyl-CoA => Malonyl-CoA. ATP + Acetyl-CoA + HCO3- <=> ADP + Orthophosphate + Malonyl-CoA (R00742, EC 6.4.1.2). Catalysed by acetyl-CoA carboxylase, biotin carboxylase subunit: CDSE_0044; acetyl-CoA carboxylase carboxyl transferase subunit alpha: CDSE_0395; acetyl-CoA carboxylase carboxyl transferase subunit beta: CDSE_0752; acetyl-CoA carboxylase biotin carboxyl carrier protein: CDSE_0045.
  Succinate <=> Succinyl-CoA. ATP + Succinate + CoA <=> ADP + Orthophosphate + Succinyl-CoA (R00405, EC 6.2.1.5). Catalysed by succinyl-CoA synthetase alpha subunit: CDSE_0445; succinyl-CoA synthetase beta subunit: CDSE_0443.
  2-Hydroxybutanoic acid <=> 2-Oxobutanoate. 2-Hydroxybutanoic acid + NAD+ <=> 2-Oxobutanoate + NADH + H+ (R01000, EC 1.1.1.27). Catalysed by L-lactate dehydrogenase: CDSE_0098.

Compounds on the reference map, across all species
Acetyl-CoA; Oxaloacetate; Succinate; Thiamin diphosphate; Malonyl-CoA; Succinyl-CoA; beta-Alanine; Propanoyl-CoA; 2-Oxobutanoate; Glycerone phosphate; Propanoate; (S)-Lactate; 3-Oxopropanoate; (S)-Lactaldehyde; Propanal; Acrylic acid; Methylglyoxal; Propane-1,2-diol; (S)-Methylmalonyl-CoA; Propynoate; Lactoyl-CoA; Propenoyl-CoA; 3-Hydroxypropanoate; (R)-Methylmalonyl-CoA; Methylmalonate; 2-Methylcitrate; beta-Alanyl-CoA; Propanoyl phosphate; (Z)-But-2-ene-1,2,3-tricarboxylate; (2S,3R)-3-Hydroxybutane-1,2,3-tricarboxylate; Hydroxyacetone; 3-Hydroxypropionyl-CoA; Propane-1-ol; Propionyladenylate; 2-Hydroxybutanoic acid; 3-Oxopropionyl-CoA; (S)-Methylmalonate semialdehyde; Enzyme N6-(lipoyl)lysine; Enzyme N6-(dihydrolipoyl)lysine; 2-(alpha-Hydroxypropyl)thiamine diphosphate; Enzyme N6-(S-propyldihydrolipoyl)lysine; 2-Methyl-trans-aconitate

Related pathways
  Glycolysis / Gluconeogenesis; Citrate cycle (TCA cycle); Glycine, serine and threonine metabolism; Cysteine and methionine metabolism; Valine, leucine and isoleucine degradation; Pyruvate metabolism; C5-Branched dibasic acid metabolism; Pantothenate and CoA biosynthesis
